Biosynthesis of vancomycin group antibiotics in Vulcanisaeta distributa (strain DSM 14429 / JCM 11212 / NBRC 100878 / IC-017)
Subsystem of Path2Models BMID000000141515, a genome-scale metabolic model of Vulcanisaeta distributa (strain DSM 14429 / JCM 11212 / NBRC 100878 / IC-017). It holds 1 reaction and 1 gene.
The model assigns no subsystems; reactions are grouped by the KEGG pathway of their KEGG reaction, so a group may be only a fragment of its pathway. Arrows are two-way because the pipeline did not curate directions.

- H2O + dTDP-4-dehydro-6-deoxy-alpha-D-glucose <=> dTDP-alpha-D-glucose in the intracellular. dTDPglucose 4,6-hydro-lyase (EC 4.2.1.46), encoded by VDIS_RS12290 [Vdis_2498].